UDP-alpha-D-xylose biosynthesis in Hyphomonas johnsonii MHS-2

Class: Nucleotide-sugar biosynthesis. Proteins placed by automatic annotation (unreviewed entries).

Other members. Genes: HJO_16525 (A0A059FAM1)
